Organism: Vreelandella subterranea. Proteins placed by automatic annotation (unreviewed entries).

Sub-pathway: XMP from IMP
Step 1 of 1: IMP dehydrogenase (EC 1.1.1.205). Genes: guaB (SAMN04487958_11393, A0A1H9WAJ9)
  IMP + NAD(+) + H2O = XMP + NADH + H(+) [RHEA:11708]

Pathway: XMP biosynthesis via de novo pathway (purine metabolism) in Vreelandella subterranea.
